Pathway: Pentose and glucuronate interconversions - Rhodococcus ruber
KEGG pathway rrz00040
Organism: Rhodococcus ruber (Prokaryotes > Bacteria > Actinomycetota > Rhodococcus)
Derived from the reference map by orthology, which does not show that the pathway is active here.
Class: Metabolism > Carbohydrate metabolism

## Reactions
  UDP-glucose <=> UDP-glucuronate. UDP-glucose + H2O + 2 NAD+ <=> UDP-glucuronate + 2 NADH + 2 H+ (R00286, EC 1.1.1.22). Catalysed by UDPglucose 6-dehydrogenase: CS378_10375.
  Xylitol <=> D-Xylulose. Xylitol + NAD+ <=> D-Xylulose + NADH + H+ (R01896, EC 1.1.1.14). Catalysed by L-iditol 2-dehydrogenase: CS378_23080.
  D-Xylulose <=> D-Xylulose 5-phosphate. ATP + D-Xylulose <=> ADP + D-Xylulose 5-phosphate (R01639, EC 2.7.1.17). Catalysed by xylulokinase: xylB (CS378_23095).
  D-Glucose 1-phosphate => UDP-glucose. UTP + D-Glucose 1-phosphate <=> Diphosphate + UDP-glucose (R00289, EC 2.7.7.9). Catalysed by UTP--glucose-1-phosphate uridylyltransferase: CS378_10370, CS378_22105.
  2,5-Dioxopentanoate => 2-Oxoglutarate. 2,5-Dioxopentanoate + NAD+ + H2O <=> 2-Oxoglutarate + NADH + H+ (R11768, EC 1.2.1.-). Catalysed by alpha-ketoglutaric semialdehyde dehydrogenase: CS378_15725.
  D-Ribulose 5-phosphate <=> D-Xylulose 5-phosphate (R01529, EC 5.1.3.1). Catalysed by ribulose-phosphate 3-epimerase: rpe (CS378_02915), rpe (CS378_21705).
  D-Ribulose 1-phosphate <=> Glycerone phosphate + Glycolaldehyde (R12696, EC 4.1.2.17). Catalysed by L-fuculose-phosphate aldolase: CS378_20295.
